Coenzyme A biosynthesis in Geobacillus subterraneus

Class: Cofactor biosynthesis. Proteins placed by automatic annotation (unreviewed entries).

Sub-pathway: CoA from (R)-pantothenate
Step 1 of 5: pantothenate kinase (EC 2.7.1.33). Genes: coaX (GsuE55_29510, A0A679FNS3)
  (R)-pantothenate + ATP = (R)-4'-phosphopantothenate + ADP + H(+) [RHEA:16373]
Step 3 of 5: phosphopantothenoylcysteine decarboxylase (EC 4.1.1.36); phosphopantothenate--cysteine ligase (CTP) (EC 6.3.2.5). Genes: coaBC (GsuE55_15730, A0A679FLF7)
  N-[(R)-4-phosphopantothenoyl]-L-cysteine + H(+) = (R)-4'-phosphopantetheine + CO2 [RHEA:16793]
  (R)-4'-phosphopantothenate + L-cysteine + CTP = N-[(R)-4-phosphopantothenoyl]-L-cysteine + CMP + diphosphate + H(+) [RHEA:19397]
Step 4 of 5: pantetheine-phosphate adenylyltransferase (EC 2.7.7.3). Genes: coaD (GsuE55_16470, A0A679FVM9)
  (R)-4'-phosphopantetheine + ATP + H(+) = 3'-dephospho-CoA + diphosphate [RHEA:19801]
Step 5 of 5: dephospho-CoA kinase (EC 2.7.1.24). Genes: coaE (GsuE55_01360, A0A679FI22)
  3'-dephospho-CoA + ATP = ADP + CoA + H(+) [RHEA:18245]
